Bacillus wiedmannii LN15

Carbohydrate-active enzymes of this genome, by CAZy family (locus or protein name [GenBank protein]).
Taxonomy ID: 1890302
Lineage: cellular organisms; Bacteria; Bacillati; Bacillota; Bacilli; Caryophanales; Bacillaceae; Bacillus; Bacillus cereus group
Glycoside Hydrolases (GH) in 26 proteins; GlycosylTransferases (GT) in 45 proteins; Carbohydrate Esterases (CE) in 13 proteins; Auxiliary Activitys (AA) in 3 proteins; Carbohydrate-Binding Modules (CBM) in 16 proteins

GH4
  QNH45_26690 (CelF) [WHY29007.1]
GH13
  QNH45_17740 (AmyS) [WHY27330.1]
  QNH45_20640 [WHY27881.1]
  QNH45_05900 [WHY30305.1]
  QNH45_03180 (TreC) [WHY29815.1]
  QNH45_02100 [WHY29620.1]
GH18
  QNH45_18845 [WHY27544.1]
GH18+CBM2
  QNH45_02170 [WHY29634.1]
GH18+CE4+GT2
  QNH45_17405 [WHY27266.1]
GH23
  QNH45_08395 [WHY30783.1]
GH25
  QNH45_17495 [WHY27282.1]
  QNH45_14070 [WHY26663.1]
  QNH45_19265 [WHY27621.1]
GH73
  QNH45_04510 [WHY30050.1]
GH78
  QNH45_10985 [WHY31274.1]
GH113
  QNH45_16210 [WHY27053.1]
GH126
  QNH45_26760 [WHY29021.1]
GH170
  QNH45_04255 [WHY30001.1]
  QNH45_04115 [WHY29975.1]
  QNH45_04085 [WHY29969.1]
GHnc
  QNH45_09820 [WHY31050.1]
GT1
  QNH45_10335 [WHY31150.1]
  QNH45_13295 [WHY31690.1]
  QNH45_14035 [WHY26657.1]
GT2
  QNH45_08040 [WHY30715.1]
  QNH45_06165 [WHY30358.1]
  QNH45_06145 [WHY30354.1]
  QNH45_11175 [WHY31308.1]
  QNH45_27010 [WHY29069.1]
  QNH45_27840 [WHY29230.1]
  QNH45_26840 [WHY29037.1]
  QNH45_27810 [WHY29224.1]
  QNH45_17625 [WHY27307.1]
GT2+GT2
  QNH45_02460 [WHY29692.1]
  QNH45_09690 [WHY31024.1]
  QNH45_02475 [WHY29695.1]
GT4
  QNH45_27015 [WHY29070.1]
  QNH45_27005 [WHY29068.1]
  QNH45_27780 [WHY29218.1]
  QNH45_24570 [WHY28631.1]
  QNH45_07760 (BshA) [WHY30663.1]
  QNH45_08045 [WHY30716.1]
GT4+GT2
  QNH45_01590 [WHY29529.1]
GT5
  QNH45_25125 (GlgA) [WHY28736.1]
GT26
  QNH45_27775 [WHY29217.1]
  QNH45_14370 [WHY26722.1]
GT28
  QNH45_20110 (MurG) [WHY27780.1]
  QNH45_18970 [WHY27567.1]
  QNH45_21960 (MurG) [WHY28130.1]
  QNH45_02490 [WHY29698.1]
GT35
  QNH45_25120 (GlgP) [WHY28735.1]
GT51
  QNH45_07830 [WHY30677.1]
  QNH45_11495 [WHY31365.1]
  QNH45_27555 [WHY29174.1]
  QNH45_05560 [WHY30239.1]
  QNH45_02730 [WHY29728.1]
  QNH45_07360 [WHY30585.1]
GT102
  QNH45_11180 [WHY31309.1]
GT119
  QNH45_06140 [WHY30353.1]
  QNH45_05400 [WHY30208.1]
  QNH45_20115 (SpovE) [WHY27781.1]
  QNH45_20295 [WHY27813.1]
  QNH45_21370 [WHY28020.1]
GT121
  QNH45_08035 [WHY30714.1]
CE4
  QNH45_14760 [WHY26794.1]
  QNH45_26665 [WHY29002.1]
  QNH45_15650 [WHY26955.1]
  QNH45_00870 (PdaB) [WHY29425.1]
  QNH45_02370 (PdaA) [WHY29674.1]
  QNH45_09785 [WHY31043.1]
  QNH45_19570 [WHY27675.1]
  QNH45_18340 (PdaB) [WHY27449.1]
  QNH45_08950 [WHY30890.1]
  QNH45_09845 [WHY31055.1]
CE9
  QNH45_20845 (NagA) [WHY31901.1]
CE14
  QNH45_07755 (Bshb1) [WHY30662.1]
AA10
  QNH45_14175 [WHY26684.1]
AA10+CBM5
  QNH45_14030 [WHY26656.1]
  QNH45_12310 [WHY31514.1]
CBM5
  QNH45_12265 [WHY31506.1]
CBM34+GH13
  QNH45_20635 [WHY27880.1]
CBM41+CBM48+GH13
  QNH45_13695 (PulA) [WHY31765.1]
CBM48+GH13
  QNH45_25140 (GlgB) [WHY28739.1]
CBM50
  QNH45_22815 (ExsA) [WHY28295.1]
  QNH45_23030 (SpoviD) [WHY28336.1]
  QNH45_07515 [WHY30616.1]
  QNH45_07480 [WHY30609.1]
CBM50+CBM50
  QNH45_19050 [WHY27581.1]
CBM50+CBM50+GH18
  QNH45_18295 [WHY27440.1]
CBM68+CBM48+GH13
  QNH45_24285 (PulA) [WHY28574.1]